Organism: Massiliimalia timonensis. Proteins placed by automatic annotation (unreviewed entries).

Sub-pathway: spermidine from putrescine
Step 1 of 1: spermidine synthase (EC 2.5.1.16). Genes: speE (H8702_09145, A0A8J6PDL3)
  S-adenosyl 3-(methylsulfanyl)propylamine + putrescine = S-methyl-5'-thioadenosine + spermidine + H(+) [RHEA:12721]

Pathway: spermidine biosynthesis (amine and polyamine biosynthesis) in Massiliimalia timonensis.
